# Streptomycin biosynthesis - Candidatus Kaiserbacteria bacterium NC_groundwater_79_Ag_B-0.1um_58_26
KEGG pathway kbn00521
Organism: Candidatus Kaiserbacteria bacterium NC_groundwater_79_Ag_B-0.1um_58_26 (Prokaryotes > Bacteria > Bacteria incertae sedis > Bacteria candidate phyla)
Derived from the reference map by orthology, which does not show that the pathway is active here.
Class: Metabolism > Biosynthesis of other secondary metabolites

Streptomycin is an aminocyclitol-aminoglycoside antibiotic produced by Streptomyces griseus. Streptomycin consists of aminocyclitol (streptidine), 6-deoxyhexose (streptose), and N-methyl-L-glucosamine moieties, which are formed by independent biosynthetic pathways. All of the moieties are derived from D-glucose. The streptidine moiety is synthesized via myo-inositol, which is then oxidized at C-1 and transaminated to give scyllo-inosamine. After phosphorylation, the compound is transamidinated by arginine. The same procedure is repeated at the C-3 position. The streptose moiety is made from D-glucose via a dTDP-glucose pathway. The exact biosynthetic route for the N-methyl-L-glucosamine moiety is unknown, though the biosynthetic gene cluster have been proposed.

## Reactions
D-Glucose 1-phosphate => dTDP-glucose. dTTP + D-Glucose 1-phosphate <=> Diphosphate + dTDP-glucose (R02328, EC 2.7.7.24). Catalysed by glucose-1-phosphate thymidylyltransferase: HYS26_00010; UDP-N-acetylglucosamine diphosphorylase / glucose-1-phosphate thymidylyltransferase / UDP-N-acetylgalactosamine diphosphorylase / glucosamine-1-phosphate N-acetyltransferase / galactosamine-1-phosphate N-acetyltransferase: HYS26_00005.
dTDP-4-dehydro-beta-L-rhamnose => dTDP-L-rhamnose. dTDP-L-rhamnose + NADP+ <=> dTDP-4-dehydro-beta-L-rhamnose + NADPH + H+ (R02777, EC 1.1.1.133). Catalysed by dTDP-4-dehydrorhamnose reductase: HYS26_04700.
1D-myo-Inositol 3-phosphate => myo-Inositol. 1D-myo-Inositol 3-phosphate + H2O <=> myo-Inositol + Orthophosphate (R01187, EC 3.1.3.25). Catalysed by myo-inositol-1(or 4)-monophosphatase: HYS26_03625.
